Pathway: Pentose and glucuronate interconversions - Candidatus Filomicrobium marinum Y
KEGG pathway fiy00040
Organism: Candidatus Filomicrobium marinum Y (Prokaryotes > Bacteria > Alphaproteobacteria > Filomicrobium)
Genes are placed on KEGG's reference pathway by orthology. The organism may not use every step.
Class: Metabolism > Carbohydrate metabolism

[Reactions]
- UDP-glucose <=> UDP-glucuronate. UDP-glucose + H2O + 2 NAD+ <=> UDP-glucuronate + 2 NADH + 2 H+ (R00286, EC 1.1.1.22). Catalysed by UDPglucose 6-dehydrogenase: rkpK (BN1229_v1_3576).
- D-Glucose 1-phosphate => UDP-glucose. UTP + D-Glucose 1-phosphate <=> Diphosphate + UDP-glucose (R00289, EC 2.7.7.9). Catalysed by UTP--glucose-1-phosphate uridylyltransferase: exoN (BN1229_v1_2310).
- D-Ribulose 5-phosphate <=> D-Xylulose 5-phosphate (R01529, EC 5.1.3.1). Catalysed by ribulose-phosphate 3-epimerase: rpe (BN1229_v1_0153).
- D-Ribulose 1-phosphate <=> Glycerone phosphate + Glycolaldehyde (R12696, EC 4.1.2.17). Catalysed by L-fuculose-phosphate aldolase: BN1229_v1_2421.

[Compounds on the reference map, across all species]
Pyruvate; 2-Oxoglutarate; UDP-glucose; D-Glucose 1-phosphate; Glycerone phosphate; Glycerol; UDP-glucuronate; D-Xylose; D-Glucuronate; D-Ribulose 5-phosphate; 2-Dehydro-3-deoxy-D-gluconate; D-Arabinose; D-Xylulose 5-phosphate; L-Arabinose; Glycolaldehyde; D-Ribulose; D-Xylulose; L-Xylulose; D-Galacturonate; Xylitol; 2,5-Dioxopentanoate; Pectate; Ribitol; D-Lyxose; D-Xylonate; L-Ribulose; D-Mannonate; L-Arabitol; D-Tagaturonate; 3-Dehydro-L-gulonate; Pectin; CDP-ribitol; L-Gulonate; D-Altronate; D-Fructuronate; D-Ribitol 5-phosphate; L-Ribulose 5-phosphate; L-Lyxose; D-Arabitol; D-Xylonolactone; Digalacturonate; L-Glyceraldehyde; D-Xylono-1,4-lactone; beta-D-Glucuronoside; L-Xylulose 5-phosphate; 2-Dehydro-3-deoxy-D-xylonate; 5-Dehydro-4-deoxy-D-glucuronate; (4S)-4,6-Dihydroxy-2,5-dioxohexanoate; (4R,5S)-4,5,6-Trihydroxy-2,3-dioxohexanoate; D-Glucuronate 1-phosphate; L-Xylonate; L-Lyxonate; 4-(4-Deoxy-alpha-D-gluc-4-enuronosyl)-D-galacturonate; L-Xylulose 1-phosphate; 3-Dehydro-L-gulonate 6-phosphate; L-Galactonate; 2-Dehydro-3-deoxy-L-galactonate; D-Ribulose 1-phosphate; 4-Deoxy-L-threo-hex-4-enopyranuronate

[Related pathways]
- Glycolysis / Gluconeogenesis; Citrate cycle (TCA cycle); Pentose phosphate pathway; Galactose metabolism; Ascorbate and aldarate metabolism; Starch and sucrose metabolism; Amino sugar and nucleotide sugar metabolism; Glycerolipid metabolism; Inositol phosphate metabolism; Riboflavin metabolism
